# Pentose and glucuronate interconversions - Acinetobacter chinensis
KEGG pathway achi00040
Organism: Acinetobacter chinensis (Prokaryotes > Bacteria > other Gammaproteobacteria > Acinetobacter)
Genes are placed on KEGG's reference pathway by orthology. The organism may not use every step.
Class: Metabolism > Carbohydrate metabolism

## Reactions
  UDP-glucose <=> UDP-glucuronate. UDP-glucose + H2O + 2 NAD+ <=> UDP-glucuronate + 2 NADH + 2 H+ (R00286, EC 1.1.1.22). Catalysed by UDPglucose 6-dehydrogenase: CDG60_01140, CDG60_03770.
  D-Glucose 1-phosphate => UDP-glucose. UTP + D-Glucose 1-phosphate <=> Diphosphate + UDP-glucose (R00289, EC 2.7.7.9). Catalysed by UTP--glucose-1-phosphate uridylyltransferase: galU (CDG60_01135).
  D-Ribulose 5-phosphate <=> D-Xylulose 5-phosphate (R01529, EC 5.1.3.1). Catalysed by ribulose-phosphate 3-epimerase: CDG60_04420.
  D-Ribulose 1-phosphate <=> Glycerone phosphate + Glycolaldehyde (R12696, EC 4.1.2.17). Catalysed by L-fuculose-phosphate aldolase: CDG60_14480.
